A KEGG organism pathway
Organism: Cardiocondyla obscurior (Eukaryotes > Animals > Insects > Hymenoptera)
Projected from a reference pathway through KEGG orthologs, so not all of it need apply to this organism.
Only part of this genome's gene assignments is listed here.

## Reactions
  3-Methyl-2-oxobutanoic acid => L-Valine. L-Valine + 2-Oxoglutarate <=> 3-Methyl-2-oxobutanoic acid + L-Glutamate (R01214, EC 2.6.1.42). Catalysed by branched-chain amino acid aminotransferase: Bcat (139105910).
  (S)-3-Methyl-2-oxopentanoic acid => L-Isoleucine. L-Isoleucine + 2-Oxoglutarate <=> (S)-3-Methyl-2-oxopentanoic acid + L-Glutamate (R02199, EC 2.6.1.42). Catalysed by branched-chain amino acid aminotransferase: Bcat.
  L-Threonine => 2-Oxobutanoate. L-Threonine <=> 2-Oxobutanoate + Ammonia (R00996, EC 4.3.1.19). Catalysed by threonine dehydratase: 139107415.
  L-Leucine <=> 4-Methyl-2-oxopentanoate. L-Leucine + 2-Oxoglutarate <=> 4-Methyl-2-oxopentanoate + L-Glutamate (R01090, EC 2.6.1.42). Catalysed by branched-chain amino acid aminotransferase: Bcat.

This pathway is Valine, leucine and isoleucine biosynthesis - Cardiocondyla obscurior.
KEGG pathway cobs00290
Class: Metabolism > Amino acid metabolism
